Pathway: Aminoacyl-tRNA biosynthesis - Micromonospora sagamiensis
KEGG pathway msag00970
Organism: Micromonospora sagamiensis (Prokaryotes > Bacteria > Actinomycetota > Micromonospora)
Genes are placed on KEGG's reference pathway by orthology. The organism may not use every step.
Class: Genetic Information Processing > Translation

[Reactions]
- L-Tyrosine => L-Tyrosyl-tRNA(Tyr). ATP + L-Tyrosine + tRNA(Tyr) <=> AMP + Diphosphate + L-Tyrosyl-tRNA(Tyr) (R02918, EC 6.1.1.1). Catalysed by tyrosyl-tRNA synthetase: tyrS (GCM10017556_47460).
- L-Alanine => L-Alanyl-tRNA. ATP + L-Alanine + tRNA(Ala) <=> AMP + Diphosphate + L-Alanyl-tRNA (R03038, EC 6.1.1.7). Catalysed by alanyl-tRNA synthetase: alaS (GCM10017556_46700).
- L-Arginine => L-Arginyl-tRNA(Arg). ATP + L-Arginine + tRNA(Arg) <=> AMP + Diphosphate + L-Arginyl-tRNA(Arg) (R03646, EC 6.1.1.19). Catalysed by arginyl-tRNA synthetase: argS (GCM10017556_14040), argS (GCM10017556_37390).
- L-Aspartate => L-Aspartyl-tRNA(Asn). ATP + L-Aspartate + tRNA(Asn) <=> AMP + Diphosphate + L-Aspartyl-tRNA(Asn) (R03647, EC 6.1.1.23). Catalysed by nondiscriminating aspartyl-tRNA synthetase: aspC (GCM10017556_08330).
- L-Asparaginyl-tRNA(Asn) => L-Aspartyl-tRNA(Asn). L-Asparaginyl-tRNA(Asn) + L-Glutamate + Orthophosphate + ADP <=> L-Aspartyl-tRNA(Asn) + L-Glutamine + ATP + H2O (R04212, EC 6.3.5.6). Catalysed by aspartyl-tRNA(Asn)/glutamyl-tRNA(Gln) amidotransferase subunit A: gatA (GCM10017556_38530); aspartyl-tRNA(Asn)/glutamyl-tRNA(Gln) amidotransferase subunit B: gatB (GCM10017556_38540); aspartyl-tRNA(Asn)/glutamyl-tRNA(Gln) amidotransferase subunit C: gatC (GCM10017556_38520).
- L-Cysteine => L-Cysteinyl-tRNA(Cys). ATP + L-Cysteine + tRNA(Cys) <=> AMP + Diphosphate + L-Cysteinyl-tRNA(Cys) (R03650, EC 6.1.1.16). Catalysed by cysteinyl-tRNA synthetase: cysS (GCM10017556_20580).
- Glutaminyl-tRNA => L-Glutamyl-tRNA(Gln). Glutaminyl-tRNA + L-Glutamate + Orthophosphate + ADP <=> L-Glutamyl-tRNA(Gln) + L-Glutamine + ATP + H2O (R03905, EC 6.3.5.7). Catalysed by aspartyl-tRNA(Asn)/glutamyl-tRNA(Gln) amidotransferase subunit A: gatA; aspartyl-tRNA(Asn)/glutamyl-tRNA(Gln) amidotransferase subunit B: gatB; aspartyl-tRNA(Asn)/glutamyl-tRNA(Gln) amidotransferase subunit C: gatC.
- Glycine => Glycyl-tRNA(Gly). ATP + Glycine + tRNA(Gly) <=> AMP + Diphosphate + Glycyl-tRNA(Gly) (R03654, EC 6.1.1.14). Catalysed by glycyl-tRNA synthetase: glyQS (GCM10017556_10720).
- L-Histidine => L-Histidyl-tRNA(His). ATP + L-Histidine + tRNA(His) <=> AMP + Diphosphate + L-Histidyl-tRNA(His) (R03655, EC 6.1.1.21). Catalysed by histidyl-tRNA synthetase: hisS (GCM10017556_44140), GCM10017556_46380.
- L-Isoleucine => L-Isoleucyl-tRNA(Ile). ATP + L-Isoleucine + tRNA(Ile) <=> AMP + Diphosphate + L-Isoleucyl-tRNA(Ile) (R03656, EC 6.1.1.5). Catalysed by isoleucyl-tRNA synthetase: ileS (GCM10017556_11590).
- L-Leucine => L-Leucyl-tRNA. ATP + L-Leucine + tRNA(Leu) <=> AMP + Diphosphate + L-Leucyl-tRNA (R03657, EC 6.1.1.4). Catalysed by leucyl-tRNA synthetase: leuS (GCM10017556_07120).
- L-Lysine => L-Lysyl-tRNA. ATP + L-Lysine + tRNA(Lys) <=> AMP + Diphosphate + L-Lysyl-tRNA (R03658, EC 6.1.1.6). Catalysed by lysyl-tRNA synthetase, class II: lysS (GCM10017556_21020).
- L-Methionine => L-Methionyl-tRNA. ATP + L-Methionine + tRNA(Met) <=> AMP + Diphosphate + L-Methionyl-tRNA (R03659, EC 6.1.1.10). Catalysed by methionyl-tRNA synthetase: metG (GCM10017556_32880).
- L-Methionyl-tRNA + 10-Formyltetrahydrofolate <=> Tetrahydrofolate + N-Formylmethionyl-tRNA (R03940, EC 2.1.2.9). Catalysed by methionyl-tRNA formyltransferase: fmt (GCM10017556_47020).
- L-Phenylalanine => L-Phenylalanyl-tRNA(Phe). ATP + L-Phenylalanine + tRNA(Phe) <=> AMP + Diphosphate + L-Phenylalanyl-tRNA(Phe) (R03660, EC 6.1.1.20). Catalysed by phenylalanyl-tRNA synthetase alpha chain: pheS (GCM10017556_47210); phenylalanyl-tRNA synthetase beta chain: pheT (GCM10017556_47220).
- L-Proline => L-Prolyl-tRNA(Pro). ATP + L-Proline + tRNA(Pro) <=> AMP + Diphosphate + L-Prolyl-tRNA(Pro) (R03661, EC 6.1.1.15). Catalysed by prolyl-tRNA synthetase: proS (GCM10017556_26400), proS (GCM10017556_39620).
- L-Serine => L-Seryl-tRNA(Ser). ATP + L-Serine + tRNA(Ser) <=> AMP + Diphosphate + L-Seryl-tRNA(Ser) (R03662, EC 6.1.1.11). Catalysed by seryl-tRNA synthetase: serS (GCM10017556_31660).
- L-Threonine => L-Threonyl-tRNA(Thr). ATP + L-Threonine + tRNA(Thr) <=> AMP + Diphosphate + L-Threonyl-tRNA(Thr) (R03663, EC 6.1.1.3). Catalysed by threonyl-tRNA synthetase: GCM10017556_33660, thrS (GCM10017556_45950).
- L-Tryptophan => L-Tryptophanyl-tRNA(Trp). ATP + L-Tryptophan + tRNA(Trp) <=> AMP + Diphosphate + L-Tryptophanyl-tRNA(Trp) (R03664, EC 6.1.1.2). Catalysed by tryptophanyl-tRNA synthetase: trpS (GCM10017556_22560), trpS (GCM10017556_33080).
- L-Valine => L-Valyl-tRNA(Val). ATP + L-Valine + tRNA(Val) <=> AMP + Diphosphate + L-Valyl-tRNA(Val) (R03665, EC 6.1.1.9). Catalysed by valyl-tRNA synthetase: valS (GCM10017556_11650), valS (GCM10017556_16340).
- L-Aspartate => L-Aspartyl-tRNA(Asp). tRNA(Asp) + L-Aspartate + ATP <=> L-Aspartyl-tRNA(Asp) + Diphosphate + AMP (R05577, EC 6.1.1.12, 6.1.1.23). Catalysed by aspartyl-tRNA synthetase: aspS (GCM10017556_46460); nondiscriminating aspartyl-tRNA synthetase: aspC.
- L-Glutamate => L-Glutamyl-tRNA(Glu). tRNA(Glu) + L-Glutamate + ATP <=> L-Glutamyl-tRNA(Glu) + Diphosphate + AMP (R05578, EC 6.1.1.17). Catalysed by glutamyl-tRNA synthetase: gltX (GCM10017556_09250), gltX (GCM10017556_37380).
- L-Serine => L-Seryl-tRNA(Sec). ATP + L-Serine + tRNA(Sec) <=> AMP + Diphosphate + L-Seryl-tRNA(Sec) (R08218, EC 6.1.1.11). Catalysed by seryl-tRNA synthetase: serS.
- L-Seryl-tRNA(Sec) => L-Selenocysteinyl-tRNA(Sec). L-Seryl-tRNA(Sec) + Selenophosphoric acid <=> L-Selenocysteinyl-tRNA(Sec) + Orthophosphate (R08219, EC 2.9.1.1). Catalysed by L-seryl-tRNA(Ser) seleniumtransferase: selA (GCM10017556_55580).

[Other genes on the map]
- GCM10017556_t0300: tRNA-Ala [K14218]
- GCM10017556_t0490: tRNA-Ala [K14218]
- GCM10017556_t0590: tRNA-Ala [K14218]
- GCM10017556_t0630: tRNA-Ala [K14218]
- GCM10017556_t0110: tRNA-Arg [K14219]
- GCM10017556_t0120: tRNA-Arg [K14219]
- GCM10017556_t0340: tRNA-Arg [K14219]
- GCM10017556_t0430: tRNA-Arg [K14219]
- GCM10017556_t0580: tRNA-Arg [K14219]
- GCM10017556_t0070: tRNA-Asn [K14220]
- GCM10017556_t0390: tRNA-Asn [K14220]
- GCM10017556_t0540: tRNA-Asp [K14221]
- GCM10017556_t0710: tRNA-Cys [K14222]
- GCM10017556_t0600: tRNA-Gln [K14223]
- GCM10017556_t0670: tRNA-Gln [K14223]
- GCM10017556_t0550: tRNA-Glu [K14224]
- GCM10017556_t0680: tRNA-Glu [K14224]
- GCM10017556_t0690: tRNA-Glu [K14224]
- GCM10017556_t0090: tRNA-Gly [K14225]
- GCM10017556_t0240: tRNA-Gly [K14225]
- GCM10017556_t0520: tRNA-Gly [K14225]
- GCM10017556_t0700: tRNA-Gly [K14225]
- GCM10017556_t0730: tRNA-Gly [K14225]
- GCM10017556_t0650: tRNA-His [K14226]
- GCM10017556_t0480: tRNA-Ile [K14227]
- GCM10017556_t0010: tRNA-Leu [K14228]
- GCM10017556_t0040: tRNA-Leu [K14228]
- GCM10017556_t0260: tRNA-Leu [K14228]
- GCM10017556_t0290: tRNA-Leu [K14228]
- GCM10017556_t0500: tRNA-Leu [K14228]
- GCM10017556_t0620: tRNA-Leu [K14228]
- GCM10017556_t0640: tRNA-Leu [K14228]
- GCM10017556_t0560: tRNA-Lys [K14229]
- GCM10017556_t0660: tRNA-Lys [K14229]
- GCM10017556_t0060: tRNA-Met [K14230]
- GCM10017556_t0140: tRNA-Met [K14230]
- GCM10017556_t0150: tRNA-Met [K14230]
- GCM10017556_t0170: tRNA-Met [K14230]
- GCM10017556_t0530: tRNA-Phe [K14231]
- GCM10017556_t0080: tRNA-Pro [K14232]
- GCM10017556_t0220: tRNA-Pro [K14232]
- GCM10017556_t0350: tRNA-Pro [K14232]
- GCM10017556_t0360: tRNA-Pro [K14232]
- GCM10017556_t0400: tRNA-Pro [K14232]
- GCM10017556_t0770: tRNA-Pro [K14232]
- GCM10017556_t0320: tRNA-Ser [K14233]
- GCM10017556_t0410: tRNA-Ser [K14233]
- GCM10017556_t0420: tRNA-Ser [K14233]
- GCM10017556_t0440: tRNA-Ser [K14233]
- GCM10017556_t0460: tRNA-Ser [K14233]
- GCM10017556_t0180: tRNA-Thr [K14234]
- GCM10017556_t0200: tRNA-Thr [K14234]
- GCM10017556_t0270: tRNA-Thr [K14234]
- GCM10017556_t0570: tRNA-Thr [K14234]
- GCM10017556_t0160: tRNA-Trp [K14235]
- GCM10017556_t0210: tRNA-Trp [K14235]
- GCM10017556_t0190: tRNA-Tyr [K14236]
- GCM10017556_t0050: tRNA-Val [K14237]
- GCM10017556_t0720: tRNA-Val [K14237]
- GCM10017556_t0740: tRNA-Val [K14237]
- GCM10017556_t0750: tRNA-Val [K14237]
- GCM10017556_t0810: tRNA-Sec [K14238]
